# Carbohydrate metabolism > starch metabolism > granule initiation

Organism: Ceratophyllum demersum
Source: MapMan bin assignment (PLAZA 5.0)

Carbohydrate metabolism > starch metabolism > granule initiation > initiation factor (PTST2) (1):
CDE06G1042

Carbohydrate metabolism > starch metabolism > granule initiation > initiation factor (PTST3) (2):
CDE09G0108, CDE02G0641

Carbohydrate metabolism > starch metabolism > granule initiation > initiation factor (MRC/PII1) (2):
CDE07G0223, CDE06G1662

Carbohydrate metabolism > starch metabolism > granule initiation > initiation factor (MFP1) (3):
CDE07G1358, CDE06G0246, CDE07G0399

Identifier: 3.2.1
Parent bin: Carbohydrate metabolism > starch metabolism
Child terms with annotated genes: Carbohydrate metabolism > starch metabolism > granule initiation > initiation factor (PTST2) (1); Carbohydrate metabolism > starch metabolism > granule initiation > initiation factor (PTST3) (2); Carbohydrate metabolism > starch metabolism > granule initiation > initiation factor (MRC/PII1) (2); Carbohydrate metabolism > starch metabolism > granule initiation > initiation factor (MFP1) (3)
